Pathway: ABC transporters - Mycolicibacterium brumae
KEGG pathway mbrm02010
Organism: Mycolicibacterium brumae (Prokaryotes > Bacteria > Actinomycetota > Mycolicibacterium)
The steps and any description are KEGG's general ones. This genome's genes are matched to them by orthology.
Only part of this genome's gene assignments is listed here.
Class: Environmental Information Processing > Membrane transport

The ATP-binding cassette (ABC) transporters form one of the largest known protein families, and are widespread in bacteria, archaea, and eukaryotes. They couple ATP hydrolysis to active transport of a wide variety of substrates such as ions, sugars, lipids, sterols, peptides, proteins, and drugs. The structure of a prokaryotic ABC transporter usually consists of three components; typically two integral membrane proteins each having six transmembrane segments, two peripheral proteins that bind and hydrolyze ATP, and a periplasmic (or lipoprotein) substrate-binding protein. Many of the genes for the three components form operons as in fact observed in many bacterial and archaeal genomes. On the other hand, in a typical eukaryotic ABC transporter, the membrane spanning protein and the ATP-binding protein are fused, forming a multi-domain protein with the membrane-spanning domain (MSD) and the nucleotide-binding domain (NBD).

## Interactions and regulation (reference wiring, genes placed by orthology)
Sulfate/Thiosulfate is linked to the complex of cysW + cysT (relation type not given).
Orthophosphate is linked to the complex of phoT + pstA + pstC + pstS (relation type not given).
L-Glutamine is linked to L2Z93_002064 [glnH] (relation type not given).
Molybdate is linked to modA (relation type not given).
Ciprofloxacin/Norfloxacin/Moxifloxacin is linked to L2Z93_000765 [fluoroquinolone transport system permease protein] (relation type not given).
Maltose/Maltodextrin is linked to ugpC (relation type not given).
Galactose oligosaccharide/Cyclomaltodextrin/Maltodextrin is linked to ugpC (relation type not given).
L-Valine/L-Leucine/L-Isoleucine is linked to the complex of L2Z93_002014 [livF] + L2Z93_002013 [livG] + L2Z93_002012 [livM] + L2Z93_002011 [livH] + L2Z93_002015 [livK] (relation type not given).
Melibiose/Raffinose/Isomaltotriose is linked to ugpC (relation type not given).
Mannitol/D-Sorbitol is linked to ugpC (relation type not given).
Urea is linked to the complex of urtE + urtD + urtC + urtB + urtA (relation type not given).
Sucrose/Maltose/alpha,alpha-Trehalose is linked to ugpC (relation type not given).
Glutathione is linked to L2Z93_000945 [gsiB] (relation type not given).
Cellobiose is linked to ugpC (relation type not given).
alpha-1,5-L-Arabinobiose/alpha-1,5-L-Arabinotriose/alpha-1,5-L-Arabinotetraose is linked to ugpC (relation type not given).
Chitobiose is linked to ugpC (relation type not given).
Phospholipid is linked to the complex of L2Z93_002880 [mlaE] + L2Z93_000122 [mlaD] group (L2Z93_000122 [mlaD], L2Z93_000124 [mlaD], L2Z93_000184 [mlaD], L2Z93_003160 [mlaD]) (relation type not given).
D-Glucose/D-Mannose is linked to ugpC (relation type not given).

## Genes
L2Z93_002013: ABC transporter ATP-binding protein [K01995]
L2Z93_002014: ABC transporter ATP-binding protein [K01996]
L2Z93_002011: branched-chain amino acid ABC transporter permease [K01997]
L2Z93_002012: branched-chain amino acid ABC transporter permease [K01998]
L2Z93_002015: ABC transporter substrate-binding protein [K01999]
modA (L2Z93_002337): molybdate transport system substrate-binding protein [K02020]
phoT (L2Z93_000455): phosphate transport system ATP-binding protein [K02036; EC 7.3.2.1]
pstC (L2Z93_000453): phosphate transport system permease protein [K02037]
pstA (L2Z93_000454): phosphate transport system permease protein [K02038]
pstS (L2Z93_000452): phosphate transport system substrate-binding protein [K02040]
cysT (L2Z93_001231): sulfate/thiosulfate transport system permease protein [K02046]
cysW (L2Z93_001232): sulfate/thiosulfate transport system permease protein [K02047]
L2Z93_002880: ABC transporter permease [K02066]
L2Z93_000122: MCE family protein [K02067]
L2Z93_000124: MCE family protein [K02067]
L2Z93_000184: MCE family protein [K02067]
L2Z93_003160: MlaD family protein [K02067]
ftsX (L2Z93_002734): cell division transport system permease protein [K09811]
ftsE (L2Z93_002735): cell division transport system ATP-binding protein [K09812]
L2Z93_002064: amino acid ABC transporter substrate-binding protein/permease [K10036]
ugpC (L2Z93_000917): multiple sugar transport system ATP-binding protein [K10112; EC 7.5.2.-]
urtA (L2Z93_000574): urea transport system substrate-binding protein [K11959]
urtB (L2Z93_000575): urea transport system permease protein [K11960]
urtC (L2Z93_000576): urea transport system permease protein [K11961]
urtD (L2Z93_000577): urea transport system ATP-binding protein [K11962]
urtE (L2Z93_000578): urea transport system ATP-binding protein [K11963]
L2Z93_000945: ABC transporter family substrate-binding protein [K13889]
cydC (L2Z93_002031): ATP-binding cassette, subfamily C, bacterial CydC [K16012]
cydD (L2Z93_002030): ATP-binding cassette, subfamily C, bacterial CydD [K16013]
L2Z93_000765: ABC transporter permease [K16906]
